DUMP biosynthesis in Maribacter hydrothermalis

Class: Pyrimidine metabolism. Proteins placed by automatic annotation (unreviewed entries).

Sub-pathway: dUMP from dCTP (dUTP route)
Step 2 of 2: dUTP diphosphatase (EC 3.6.1.23). Genes: dut (A9200_00380, A0A1B7ZEB8)
  dUTP + H2O = dUMP + diphosphate + H(+) [RHEA:10248]
